One subsystem of EMBL GEMs Weissella jogaejeotgali FOL01, a genome-scale metabolic model of Weissella jogaejeotgali FOL01: 7 reactions and 4 genes.
The model file names no subsystems; reactions are grouped by the subsystem or pathway that their identifiers have in BiGG, VMH, KEGG or MetaCyc, so a group may be only a fragment of its pathway.

reaction | equation | compartment | EC | gene rule | PMID
Formate-tetrahydrofolate ligase | ATP + Formate + 5,6,7,8-Tetrahydrofolate -> 10-Formyltetrahydrofolate + ADP + Phosphate | cytosol | 6.3.4.3 | WP_075270036.1 or WP_075270083.1 | -
Methenyltetrahydrofolate cyclohydrolase | H2O + 5,10-Methenyltetrahydrofolate <-> 10-Formyltetrahydrofolate + H+ | cytosol | 3.5.4.9 | WP_075270036.1 or WP_075270083.1 | -
Glycolaldehyde dehydrogenase | Glycolaldehyde + H2O + Nicotinamide adenine dinucleotide -> Glycolate + 2 H+ + Nicotinamide adenine dinucleotide - reduced | cytosol | 1.2.1.21 | - | -
Methylenetetrahydrofolate dehydrogenase (NADP) | 5,10-Methylenetetrahydrofolate + Nicotinamide adenine dinucleotide phosphate <-> 5,10-Methenyltetrahydrofolate + Nicotinamide adenine dinucleotide phosphate - reduced | cytosol | 1.5.1.5 | WP_075270083.1 | -
Tetrahydrofolate aminomethyltransferase | H2O + 5,10-Methenyltetrahydrofolate -> 5-Formyltetrahydrofolate + H+ | cytosol | 2.1.2.10 | WP_075270366.1 | -
5 formethyltetrahydrofolate cyclo ligase | 5-Formyltetrahydrofolate + ATP -> ADP + 5,10-Methenyltetrahydrofolate + Phosphate | cytosol | 6.3.3.2 | WP_075270179.1 | -
Methylenetetrahydrofolate dehydrogenase  NAD | 5,10-Methylenetetrahydrofolate + Nicotinamide adenine dinucleotide -> 5,10-Methenyltetrahydrofolate + Nicotinamide adenine dinucleotide - reduced | cytosol | 1.5.1.15 | - | -

Genes: WP_075270179.1, WP_075270036.1, WP_075270083.1, WP_075270366.1

Subsystem: Folate Metabolism